A KEGG organism pathway
Organism: Flagellimonas lutaonensis (Prokaryotes > Bacteria > Bacteroidota > Flagellimonas)
The steps and any description are KEGG's general ones. This genome's genes are matched to them by orthology.

Reaction sequence 1
1) IMP => Xanthosine 5'-phosphate. IMP + NAD+ + H2O <=> Xanthosine 5'-phosphate + NADH + H+ (R01130, EC 1.1.1.205). Catalysed by IMP dehydrogenase: VC82_447.
2) Xanthosine 5'-phosphate => GMP. ATP + Xanthosine 5'-phosphate + Ammonia <=> AMP + Diphosphate + GMP (R01230, EC 6.3.5.2). Catalysed by GMP synthase (glutamine-hydrolysing): VC82_2396. Alternatively: ATP + Xanthosine 5'-phosphate + L-Glutamine + H2O <=> AMP + Diphosphate + GMP + L-Glutamate (R01231, EC 6.3.5.2). Catalysed by GMP synthase (glutamine-hydrolysing): VC82_2396.
3) GMP <=> GDP. ATP + GMP <=> ADP + GDP (R00332, EC 2.7.4.8). Catalysed by guanylate kinase: VC82_1558.
4) GDP <=> GTP. ATP + GDP <=> ADP + GTP (R00330, EC 2.7.4.6). Catalysed by nucleoside-diphosphate kinase: VC82_266.

Reaction sequence 2
1) IMP => N6-(1,2-Dicarboxyethyl)-AMP. GTP + IMP + L-Aspartate <=> GDP + Orthophosphate + N6-(1,2-Dicarboxyethyl)-AMP (R01135, EC 6.3.4.4). Catalysed by adenylosuccinate synthase: VC82_279.
2) N6-(1,2-Dicarboxyethyl)-AMP => AMP. N6-(1,2-Dicarboxyethyl)-AMP <=> Fumarate + AMP (R01083, EC 4.3.2.2). Catalysed by adenylosuccinate lyase: VC82_50.
3) AMP <=> ADP. ATP + AMP <=> 2 ADP (R00127, EC 2.7.4.3). Catalysed by adenylate kinase: VC82_801.
4) ADP <=> ATP. ATP + NDP <=> ADP + Nucleoside triphosphate (R00331, EC 2.7.4.6). Catalysed by nucleoside-diphosphate kinase: VC82_266.

Reaction sequence 3
1) ADP => dADP. dADP + Thioredoxin disulfide + H2O <=> Thioredoxin + ADP (R02017, EC 1.17.4.1). Catalysed by ribonucleoside-diphosphate reductase alpha chain: VC82_1224, VC82_1543; ribonucleoside-diphosphate reductase beta chain: VC82_1541.
2) dADP <=> dATP. ATP + dADP <=> ADP + dATP (R01137, EC 2.7.4.6). Catalysed by nucleoside-diphosphate kinase: VC82_266.
3) New starting compound: GDP => dGDP. dGDP + Thioredoxin disulfide + H2O <=> GDP + Thioredoxin (R02019, EC 1.17.4.1). Catalysed by ribonucleoside-diphosphate reductase alpha chain: VC82_1224, VC82_1543; ribonucleoside-diphosphate reductase beta chain: VC82_1541.
4) dGDP <=> dGTP. ATP + dGDP <=> ADP + dGTP (R01857, EC 2.7.4.6). Catalysed by nucleoside-diphosphate kinase: VC82_266.
5) New starting compound: CDP => dCDP. dCDP + Thioredoxin disulfide + H2O <=> Thioredoxin + CDP (R02024, EC 1.17.4.1). Catalysed by ribonucleoside-diphosphate reductase alpha chain: VC82_1224, VC82_1543; ribonucleoside-diphosphate reductase beta chain: VC82_1541.
6) dCDP => dCTP. ATP + dCDP <=> ADP + dCTP (R02326, EC 2.7.4.6). Catalysed by nucleoside-diphosphate kinase: VC82_266.
7) New starting compound: UDP => dUDP. dUDP + Thioredoxin disulfide + H2O <=> Thioredoxin + UDP (R02018, EC 1.17.4.1). Catalysed by ribonucleoside-diphosphate reductase alpha chain: VC82_1224, VC82_1543; ribonucleoside-diphosphate reductase beta chain: VC82_1541.
8) dUDP => dUTP. ATP + dUDP <=> ADP + dUTP (R02331, EC 2.7.4.6). Catalysed by nucleoside-diphosphate kinase: VC82_266.

Reaction sequence 4 (genes listed for only part of it)
1) 5-Phospho-alpha-D-ribose 1-diphosphate + L-Glutamine => 5-Phosphoribosylamine. 5-Phosphoribosylamine + Diphosphate + L-Glutamate <=> L-Glutamine + 5-Phospho-alpha-D-ribose 1-diphosphate + H2O (R01072, EC 2.4.2.14). Catalysed by amidophosphoribosyltransferase: VC82_1256.
2) 5-Phosphoribosylamine => 5'-Phosphoribosylglycinamide. ATP + 5-Phosphoribosylamine + Glycine <=> ADP + Orthophosphate + 5'-Phosphoribosylglycinamide (R04144, EC 6.3.4.13). Catalysed by phosphoribosylamine---glycine ligase: VC82_1366.
3) 5'-Phosphoribosylglycinamide => 5'-Phosphoribosyl-N-formylglycinamide. 10-Formyltetrahydrofolate + 5'-Phosphoribosylglycinamide <=> Tetrahydrofolate + 5'-Phosphoribosyl-N-formylglycinamide (R04325, EC 2.1.2.2). Catalysed by phosphoribosylglycinamide formyltransferase 1: VC82_1253.
4) 5'-Phosphoribosyl-N-formylglycinamide => 2-(Formamido)-N1-(5'-phosphoribosyl)acetamidine. ATP + 5'-Phosphoribosyl-N-formylglycinamide + L-Glutamine + H2O <=> ADP + Orthophosphate + 2-(Formamido)-N1-(5'-phosphoribosyl)acetamidine + L-Glutamate (R04463, EC 6.3.5.3). Catalysed by phosphoribosylformylglycinamidine synthase: VC82_88.
5) 2-(Formamido)-N1-(5'-phosphoribosyl)acetamidine => Aminoimidazole ribotide. ATP + 2-(Formamido)-N1-(5'-phosphoribosyl)acetamidine <=> ADP + Orthophosphate + Aminoimidazole ribotide (R04208, EC 6.3.3.1). Catalysed by phosphoribosylformylglycinamidine cyclo-ligase: VC82_517.
6) Aminoimidazole ribotide => 5-Carboxyamino-1-(5-phospho-D-ribosyl)imidazole. ATP + Aminoimidazole ribotide + HCO3- <=> ADP + Orthophosphate + 5-Carboxyamino-1-(5-phospho-D-ribosyl)imidazole (R07404, EC 6.3.4.18). Catalysed by 5-(carboxyamino)imidazole ribonucleotide synthase: VC82_802.
7) 5-Carboxyamino-1-(5-phospho-D-ribosyl)imidazole <=> 1-(5-Phospho-D-ribosyl)-5-amino-4-imidazolecarboxylate. Reaction R07405. No gene is listed for this step.
8) 1-(5-Phospho-D-ribosyl)-5-amino-4-imidazolecarboxylate <=> 1-(5'-Phosphoribosyl)-5-amino-4-(N-succinocarboxamide)-imidazole. ATP + 1-(5-Phospho-D-ribosyl)-5-amino-4-imidazolecarboxylate + L-Aspartate <=> ADP + Orthophosphate + 1-(5'-Phosphoribosyl)-5-amino-4-(N-succinocarboxamide)-imidazole (R04591, EC 6.3.2.6). Catalysed by phosphoribosylaminoimidazole-succinocarboxamide synthase: VC82_2552.
9) 1-(5'-Phosphoribosyl)-5-amino-4-(N-succinocarboxamide)-imidazole <=> 1-(5'-Phosphoribosyl)-5-amino-4-imidazolecarboxamide. 1-(5'-Phosphoribosyl)-5-amino-4-(N-succinocarboxamide)-imidazole <=> Fumarate + 1-(5'-Phosphoribosyl)-5-amino-4-imidazolecarboxamide (R04559, EC 4.3.2.2). Catalysed by adenylosuccinate lyase: VC82_50.
10) 1-(5'-Phosphoribosyl)-5-amino-4-imidazolecarboxamide => 1-(5'-Phosphoribosyl)-5-formamido-4-imidazolecarboxamide. 10-Formyltetrahydrofolate + 1-(5'-Phosphoribosyl)-5-amino-4-imidazolecarboxamide <=> Tetrahydrofolate + 1-(5'-Phosphoribosyl)-5-formamido-4-imidazolecarboxamide (R04560, EC 2.1.2.3). Catalysed by phosphoribosylaminoimidazolecarboxamide formyltransferase / IMP cyclohydrolase: VC82_969.
11) 1-(5'-Phosphoribosyl)-5-formamido-4-imidazolecarboxamide <=> IMP. IMP + H2O <=> 1-(5'-Phosphoribosyl)-5-formamido-4-imidazolecarboxamide (R01127, EC 3.5.4.10). Catalysed by phosphoribosylaminoimidazolecarboxamide formyltransferase / IMP cyclohydrolase: VC82_969.

Reaction sequence 5 (genes listed for only part of it)
1) GMP => Guanosine. GMP + H2O <=> Guanosine + Orthophosphate (R01227, EC 3.1.3.5). Catalysed by 5'/3'-nucleotidase: VC82_977.
2) Guanosine <=> Guanine. Guanosine + Orthophosphate <=> Guanine + alpha-D-Ribose 1-phosphate (R02147, EC 2.4.2.1). Catalysed by purine-nucleoside phosphorylase: VC82_999; purine-nucleoside phosphorylase: VC82_2891, VC82_571.
3) Guanine => Xanthine. Reaction R01676. No gene is listed for this step.
4) Xanthine => Urate. Reaction R02103 or R02107. No gene is listed for this step.

Further reactions
IMP => Inosine. IMP + H2O <=> Inosine + Orthophosphate (R01126, EC 3.1.3.5). Catalysed by 5'/3'-nucleotidase: VC82_977.
AMP => Adenosine. AMP + H2O <=> Adenosine + Orthophosphate (R00183, EC 3.1.3.5). Catalysed by 5'/3'-nucleotidase: VC82_977.
Inosine <=> Hypoxanthine. Inosine + Orthophosphate <=> Hypoxanthine + alpha-D-Ribose 1-phosphate (R01863, EC 2.4.2.1). Catalysed by purine-nucleoside phosphorylase: VC82_999; purine-nucleoside phosphorylase: VC82_2891, VC82_571.
D-Ribose 5-phosphate => 5-Phospho-alpha-D-ribose 1-diphosphate. ATP + D-Ribose 5-phosphate <=> AMP + 5-Phospho-alpha-D-ribose 1-diphosphate (R01049, EC 2.7.6.1). Catalysed by ribose-phosphate pyrophosphokinase: VC82_1698.
1-(5'-Phosphoribosyl)-5-amino-4-imidazolecarboxamide <=> 5-Amino-4-imidazolecarboxyamide. 1-(5'-Phosphoribosyl)-5-amino-4-imidazolecarboxamide + Diphosphate <=> 5-Amino-4-imidazolecarboxyamide + 5-Phospho-alpha-D-ribose 1-diphosphate (R04378, EC 2.4.2.7). Catalysed by adenine phosphoribosyltransferase: VC82_531.
Adenine <=> Deoxyadenosine. Deoxyadenosine + Orthophosphate <=> Adenine + 2-Deoxy-D-ribose 1-phosphate (R02557, EC 2.4.2.1). Catalysed by purine-nucleoside phosphorylase: VC82_999; purine-nucleoside phosphorylase: VC82_2891, VC82_571.
Deoxyadenosine => dAMP. ATP + Deoxyadenosine <=> ADP + dAMP (R02089, EC 2.7.1.76). Catalysed by deoxyadenosine/deoxycytidine kinase: VC82_2042.
dAMP <=> dADP. ATP + dAMP <=> ADP + dADP (R01547, EC 2.7.4.3). Catalysed by adenylate kinase: VC82_801.
dAMP <=> Deoxyadenosine. dAMP + H2O <=> Deoxyadenosine + Orthophosphate (R02088, EC 3.1.3.5). Catalysed by 5'/3'-nucleotidase: VC82_977.
Deoxyinosine <=> Hypoxanthine. Deoxyinosine + Orthophosphate <=> Hypoxanthine + 2-Deoxy-D-ribose 1-phosphate (R02748, EC 2.4.2.1). Catalysed by purine-nucleoside phosphorylase: VC82_999; purine-nucleoside phosphorylase: VC82_2891, VC82_571.
AMP <=> Adenine. AMP + Diphosphate <=> Adenine + 5-Phospho-alpha-D-ribose 1-diphosphate (R00190, EC 2.4.2.7). Catalysed by adenine phosphoribosyltransferase: VC82_531.
Adenosine <=> AMP. ATP + Adenosine <=> ADP + AMP (R00185, EC 2.7.1.20). Catalysed by adenosine kinase: VC82_2958.
Adenosine <=> Adenine. Adenosine + Orthophosphate <=> Adenine + alpha-D-Ribose 1-phosphate (R01561, EC 2.4.2.1). Catalysed by purine-nucleoside phosphorylase: VC82_999; purine-nucleoside phosphorylase: VC82_2891, VC82_571.
Xanthosine 5'-phosphate => Xanthosine. Xanthosine 5'-phosphate + H2O <=> Xanthosine + Orthophosphate (R02719, EC 3.1.3.5). Catalysed by 5'/3'-nucleotidase: VC82_977.
Xanthosine <=> Xanthine. Xanthosine + Orthophosphate <=> Xanthine + alpha-D-Ribose 1-phosphate (R02297, EC 2.4.2.1). Catalysed by purine-nucleoside phosphorylase: VC82_999; purine-nucleoside phosphorylase: VC82_2891, VC82_571.
ATP => 3',5'-Cyclic AMP. ATP <=> 3',5'-Cyclic AMP + Diphosphate (R00089, EC 4.6.1.1). Catalysed by adenylate cyclase: VC82_1244.
dGTP => dGMP. dGTP + H2O <=> dGMP + Diphosphate (R01855, EC 3.6.1.-). Catalysed by XTP/dITP diphosphohydrolase: VC82_39.
dGMP <=> Deoxyguanosine. dGMP + H2O <=> Deoxyguanosine + Orthophosphate (R01968, EC 3.1.3.5). Catalysed by 5'/3'-nucleotidase: VC82_977.
dGMP <=> dGDP. ATP + dGMP <=> ADP + dGDP (R02090, EC 2.7.4.8). Catalysed by guanylate kinase: VC82_1558.
N6-Succino-2-amino-2'-deoxyadenylate => dZMP. N6-Succino-2-amino-2'-deoxyadenylate <=> dZMP + Fumarate (R12851, EC 4.3.2.2). Catalysed by adenylosuccinate lyase: VC82_50.
dZMP => dZDP. dZMP + ATP <=> dZDP + ADP (R12852, EC 2.7.4.8). Catalysed by guanylate kinase: VC82_1558.
dZDP => dZTP. dZDP + ATP <=> dZTP + ADP (R12853, EC 2.7.4.6). Catalysed by nucleoside-diphosphate kinase: VC82_266.
Deoxyguanosine <=> Guanine. Deoxyguanosine + Orthophosphate <=> Guanine + 2-Deoxy-D-ribose 1-phosphate (R01969, EC 2.4.2.1). Catalysed by purine-nucleoside phosphorylase: VC82_999; purine-nucleoside phosphorylase: VC82_2891, VC82_571.
dGTP => Deoxyguanosine. dGTP + H2O <=> Deoxyguanosine + Triphosphate (R01856, EC 3.1.5.1). Catalysed by dGTPase: VC82_1566.
GTP => Guanosine 3'-diphosphate 5'-triphosphate. ATP + GTP <=> AMP + Guanosine 3'-diphosphate 5'-triphosphate (R00429, EC 2.7.6.5). Catalysed by GTP diphosphokinase / guanosine-3',5'-bis(diphosphate) 3'-diphosphatase: VC82_277.
Guanosine 3',5'-bis(diphosphate) <=> GDP. Guanosine 3',5'-bis(diphosphate) + H2O <=> GDP + Diphosphate (R00336, EC 3.1.7.2). Catalysed by GTP diphosphokinase / guanosine-3',5'-bis(diphosphate) 3'-diphosphatase: VC82_277.
GTP => 3',5'-Cyclic GMP. GTP <=> 3',5'-Cyclic GMP + Diphosphate (R00434, EC 4.6.1.1). Catalysed by adenylate cyclase: VC82_1244.
IDP <=> ITP. ATP + IDP <=> ADP + ITP (R00722, EC 2.7.4.6). Catalysed by nucleoside-diphosphate kinase: VC82_266.
ITP => IMP. ITP + H2O <=> IMP + Diphosphate (R00720, EC 3.6.1.66). Catalysed by XTP/dITP diphosphohydrolase: VC82_39.
alpha-D-Ribose 1-phosphate <=> D-Ribose 5-phosphate (R01057, EC 5.4.2.2). Catalysed by phosphoglucomutase: VC82_80.
XTP => Xanthosine 5'-phosphate. XTP + H2O <=> Xanthosine 5'-phosphate + Diphosphate (R02720, EC 3.6.1.66). Catalysed by XTP/dITP diphosphohydrolase: VC82_39.
dIDP <=> dITP. ATP + dIDP <=> ADP + dITP (R03530, EC 2.7.4.6). Catalysed by nucleoside-diphosphate kinase: VC82_266.
dITP => 2'-Deoxyinosine 5'-phosphate. dITP + H2O <=> 2'-Deoxyinosine 5'-phosphate + Diphosphate (R03531, EC 3.6.1.66). Catalysed by XTP/dITP diphosphohydrolase: VC82_39.
3'-AMP => Adenosine. 3'-AMP + H2O <=> Adenosine + Orthophosphate (R01562, EC 3.1.3.6). Catalysed by 5'/3'-nucleotidase: VC82_977.
Guanosine 3'-phosphate => Guanosine. Guanosine 3'-phosphate + H2O <=> Guanosine + Orthophosphate (R02148, EC 3.1.3.6). Catalysed by 5'/3'-nucleotidase: VC82_977.
Sulfate => Adenylyl sulfate. ATP + Sulfate <=> Diphosphate + Adenylyl sulfate (R00529, EC 2.7.7.4). Catalysed by sulfate adenylyltransferase subunit 1: VC82_2055; sulfate adenylyltransferase subunit 2: VC82_2054.

The pathway described above: Purine metabolism - Flagellimonas lutaonensis
KEGG pathway mlt00230
Class: Metabolism > Nucleotide metabolism

Modules complete in this genome
Adenine ribonucleotide biosynthesis, IMP => ADP,ATP (M00049)
Guanine ribonucleotide biosynthesis, IMP => GDP,GTP (M00050)
Deoxyribonucleotide biosynthesis, ADP/GDP/CDP/UDP => dATP/dGTP/dCTP/dUTP (M00053)
PRPP biosynthesis, ribose-5P => PRPP (M00005)
